# Acid-Labile Subunit Deficiency

Organism: Mus musculus
Source: Rat Genome Database disease ontology annotations
Evidence codes: ISO sequence orthology

Associated with severely reduced IGF1 and IGFBP3 concentrations and mild growth retardation. (OMIM)

Genes annotated directly (1):
- Igfals (insulin-like growth factor binding protein, acid labile subunit): ISO from OMIM; ISO from ClinVar PMID:17726072

Identifier: DOID:9008272
Synonyms: ACLSD; IGFALS-RELATED CONDITION; IGFALS-RELATED DISORDERS; SHORT STATURE DUE TO PRIMARY ACID-LABILE SUBUNIT DEFICIENCY
Parent terms: is a Growth Disorders
